Pathway: Arginine and proline metabolism - Gordonia pseudamarae
KEGG pathway gpd00330
Organism: Gordonia pseudamarae (Prokaryotes > Bacteria > Actinomycetota > Gordonia)
Genes are placed on KEGG's reference pathway by orthology. The organism may not use every step.
Class: Metabolism > Amino acid metabolism

Proline biosynthesis, glutamate => proline (module M00015, complete in this genome)
(1) L-Glutamate => L-Glutamyl 5-phosphate. ATP + L-Glutamate <=> ADP + L-Glutamyl 5-phosphate (R00239, EC 2.7.2.11). Catalysed by glutamate 5-kinase: GII33_08925.
(2) L-Glutamyl 5-phosphate => L-Glutamate 5-semialdehyde. L-Glutamate 5-semialdehyde + Orthophosphate + NADP+ <=> L-Glutamyl 5-phosphate + NADPH + H+ (R03313, EC 1.2.1.41). Catalysed by glutamate-5-semialdehyde dehydrogenase: GII33_14515.
(3) L-Glutamate 5-semialdehyde <=> (S)-1-Pyrroline-5-carboxylate. L-Glutamate 5-semialdehyde <=> (S)-1-Pyrroline-5-carboxylate + H2O (R03314). Non-enzymatic.
(4) (S)-1-Pyrroline-5-carboxylate <=> L-Proline. L-Proline + NADP+ <=> (S)-1-Pyrroline-5-carboxylate + NADPH + H+ (R01251, EC 1.5.1.2). Catalysed by pyrroline-5-carboxylate reductase: proC (GII33_18810).

Proline degradation, proline => glutamate (module M00970, complete in this genome)
(1) L-Proline => (S)-1-Pyrroline-5-carboxylate. L-Proline + Quinone <=> (S)-1-Pyrroline-5-carboxylate + Hydroquinone (R01253, EC 1.5.5.2). Catalysed by RHH-type transcriptional regulator, proline utilization regulon repressor / proline dehydrogenase / delta 1-pyrroline-5-carboxylate dehydrogenase: GII33_21550.
(2) (S)-1-Pyrroline-5-carboxylate <=> L-Glutamate 5-semialdehyde. L-Glutamate 5-semialdehyde <=> (S)-1-Pyrroline-5-carboxylate + H2O (R03314). Non-enzymatic.
(3) L-Glutamate 5-semialdehyde => L-Glutamate. L-Glutamate 5-semialdehyde + NADP+ + H2O <=> L-Glutamate + NADPH + H+ (R13148, EC 1.2.1.88). Catalysed by RHH-type transcriptional regulator, proline utilization regulon repressor / proline dehydrogenase / delta 1-pyrroline-5-carboxylate dehydrogenase: GII33_21550.

Proline metabolism (module M00972, partly present)
(1) L-Ornithine <=> L-Glutamate 5-semialdehyde. L-Ornithine + 2-Oxoglutarate <=> L-Glutamate 5-semialdehyde + L-Glutamate (R00667, EC 2.6.1.13). Catalysed by ornithine--oxo-acid transaminase: rocD (GII33_06540).
(2) L-Glutamate 5-semialdehyde <=> (S)-1-Pyrroline-5-carboxylate. L-Glutamate 5-semialdehyde <=> (S)-1-Pyrroline-5-carboxylate + H2O (R03314). Non-enzymatic.
(3) (S)-1-Pyrroline-5-carboxylate <=> L-Proline. L-Proline + NAD+ <=> (S)-1-Pyrroline-5-carboxylate + NADH + H+ (R01248, EC 1.5.1.2). Catalysed by pyrroline-5-carboxylate reductase: proC. Alternatively: Reaction R01251 (proC), as in step 4 of module M00015.
(4) L-Proline => (S)-1-Pyrroline-5-carboxylate. Reaction R01253 (GII33_21550), as in step 1 of module M00970.

Further reactions
N4-Acetylaminobutanal => 4-Acetamidobutanoate. N4-Acetylaminobutanal + NAD+ + H2O <=> 4-Acetamidobutanoate + NADH + H+ (R05050, EC 1.2.1.3). Catalysed by aldehyde dehydrogenase (NAD+): GII33_02970, GII33_04160, GII33_04615, GII33_05865, GII33_06410, GII33_14960, GII33_17760, GII33_19065, GII33_19860, GII33_19935.
4-Guanidinobutanamide => 4-Guanidinobutanoate. 4-Guanidinobutanamide + H2O <=> 4-Guanidinobutanoate + Ammonia (R03180, EC 3.5.1.4). Catalysed by amidase: GII33_02035.
4-Aminobutyraldehyde => 4-Aminobutanoate. 4-Aminobutyraldehyde + NADP+ + H2O <=> 4-Aminobutanoate + NADPH + H+ (R01986, EC 1.2.1.3). Catalysed by aldehyde dehydrogenase (NAD+): GII33_02970, GII33_04160, GII33_04615, GII33_05865, GII33_06410, GII33_14960, GII33_17760, GII33_19065, GII33_19860, GII33_19935.
4-Aminobutyraldehyde => 4-Aminobutanoate. 4-Aminobutyraldehyde + NAD+ + H2O <=> 4-Aminobutanoate + NADH + H+ (R02549, EC 1.2.1.3). Catalysed by aldehyde dehydrogenase (NAD+): GII33_02970, GII33_04160, GII33_04615, GII33_05865, GII33_06410, GII33_14960, GII33_17760, GII33_19065, GII33_19860, GII33_19935.
Putrescine => 4-Aminobutyraldehyde. Putrescine + Pyruvate <=> 4-Aminobutyraldehyde + L-Alanine (R08714, EC 2.6.1.113). Catalysed by putrescine---pyruvate transaminase: GII33_09895.
N-Methylhydantoin <=> N-Carbamoylsarcosine. ATP + N-Methylhydantoin + 2 H2O <=> ADP + Orthophosphate + N-Carbamoylsarcosine (R03187, EC 3.5.2.14). Catalysed by N-methylhydantoinase A: GII33_02480.
L-Glutamate 5-semialdehyde => L-Glutamate. L-Glutamate 5-semialdehyde + NAD+ + H2O <=> L-Glutamate + NADH + H+ (R00245, EC 1.2.1.88). Catalysed by RHH-type transcriptional regulator, proline utilization regulon repressor / proline dehydrogenase / delta 1-pyrroline-5-carboxylate dehydrogenase: GII33_21550.
(S)-1-Pyrroline-5-carboxylate => L-Glutamate. (S)-1-Pyrroline-5-carboxylate + NAD+ + 2 H2O <=> L-Glutamate + NADH + H+ (R00707, EC 1.2.1.88). Catalysed by RHH-type transcriptional regulator, proline utilization regulon repressor / proline dehydrogenase / delta 1-pyrroline-5-carboxylate dehydrogenase: GII33_21550.
L-1-Pyrroline-3-hydroxy-5-carboxylate => Hydroxyproline. Hydroxyproline + NAD+ <=> L-1-Pyrroline-3-hydroxy-5-carboxylate + NADH + H+ (R03291, EC 1.5.1.2). Catalysed by pyrroline-5-carboxylate reductase: proC.
L-1-Pyrroline-3-hydroxy-5-carboxylate => Hydroxyproline. Hydroxyproline + NADP+ <=> L-1-Pyrroline-3-hydroxy-5-carboxylate + NADPH + H+ (R03293, EC 1.5.1.2). Catalysed by pyrroline-5-carboxylate reductase: proC.
L-4-Hydroxyglutamate semialdehyde => L-erythro-4-Hydroxyglutamate. L-erythro-4-Hydroxyglutamate + NADH + H+ <=> L-4-Hydroxyglutamate semialdehyde + NAD+ + H2O (R05051, EC 1.2.1.88). Catalysed by RHH-type transcriptional regulator, proline utilization regulon repressor / proline dehydrogenase / delta 1-pyrroline-5-carboxylate dehydrogenase: GII33_21550.
L-1-Pyrroline-3-hydroxy-5-carboxylate => L-erythro-4-Hydroxyglutamate. L-1-Pyrroline-3-hydroxy-5-carboxylate + NAD+ + 2 H2O <=> L-erythro-4-Hydroxyglutamate + NADH + H+ (R04444, EC 1.2.1.88). Catalysed by RHH-type transcriptional regulator, proline utilization regulon repressor / proline dehydrogenase / delta 1-pyrroline-5-carboxylate dehydrogenase: GII33_21550.
L-1-Pyrroline-3-hydroxy-5-carboxylate => L-erythro-4-Hydroxyglutamate. L-1-Pyrroline-3-hydroxy-5-carboxylate + NADP+ + 2 H2O <=> L-erythro-4-Hydroxyglutamate + NADPH + H+ (R04445, EC 1.2.1.88). Catalysed by RHH-type transcriptional regulator, proline utilization regulon repressor / proline dehydrogenase / delta 1-pyrroline-5-carboxylate dehydrogenase: GII33_21550.
Peptide => L-Proline. Peptide + H2O <=> L-Proline + Peptide (R00135, EC 3.4.11.5). Catalysed by proline iminopeptidase: pip (GII33_13770).

Compounds on the reference map, across all species
Peptide; S-Adenosyl-L-methionine; Pyruvate; L-Glutamate; Glyoxylate; L-Arginine; L-Ornithine; Urea; Putrescine; L-Proline; Agmatine; Sarcosine; p-Coumaroyl-CoA; Creatine; Spermidine; 4-Aminobutanoate; Feruloyl-CoA; 5-Aminopentanoate; N-Carbamoylputrescine; L-Aspartate 4-semialdehyde; Nitric oxide; 4-Aminobutyraldehyde; Guanidinoacetate; Spermine; D-Proline; Creatinine; Homocarnosine; 1,3-Diaminopropane; 4-Guanidinobutanoate; N-Carbamoylsarcosine; 5-Amino-2-oxopentanoic acid; S-Adenosylmethioninamine; Hydroxyproline; L-Glutamate 5-semialdehyde; N-Acetyl-L-glutamate 5-semialdehyde; Nopaline; Phosphocreatine; N-Methylhydantoin; 4-Guanidinobutanal; N-Acetylputrescine; 4-Acetamidobutanoate; 4-Guanidinobutanamide; Phosphoguanidinoacetate; L-Glutamyl 5-phosphate; N2-Succinyl-L-arginine; Norspermidine; N2-Succinyl-L-ornithine; 1-Pyrroline-2-carboxylate; 5-Guanidino-2-oxopentanoate; (S)-1-Pyrroline-5-carboxylate; Octopine; L-1-Pyrroline-3-hydroxy-5-carboxylate; trans-3-Hydroxy-L-proline; N-Succinyl-L-glutamate; N-Succinyl-L-glutamate 5-semialdehyde; N(omega)-Hydroxyarginine; N4-Acetylaminobutanal; L-4-Hydroxyglutamate semialdehyde; L-Arginine phosphate; (4R)-4-Hydroxy-2-oxoglutarate; L-erythro-4-Hydroxyglutamate; Feruloylputrescine; gamma-L-Glutamylputrescine; gamma-Glutamyl-gamma-aminobutyraldehyde; 4-(L-gamma-Glutamylamino)butanoate; Carboxyspermidine; Carboxynorspermidine; p-Coumaroylputrescine; cis-3-Hydroxy-L-proline

Modules complete in this genome
Proline biosynthesis, glutamate => proline (M00015)
Proline degradation, proline => glutamate (M00970)

Related pathways
Citrate cycle (TCA cycle); Arginine biosynthesis; Alanine, aspartate and glutamate metabolism; Glycine, serine and threonine metabolism; Cysteine and methionine metabolism; Lysine degradation; beta-Alanine metabolism; D-Amino acid metabolism; Glutathione metabolism; Glyoxylate and dicarboxylate metabolism; Butanoate metabolism; Pantothenate and CoA biosynthesis
